NAD de novo biosynthesis I (from aspartate)

Organism: Cucumis melo
Source: MuskmelonCyc enzyme list, placed on PMN pathways by enzyme name (computationally predicted pathway/genome database)

Reactions in order:
1. L-aspartate + dioxygen => H+ + 2-iminosuccinate + hydrogen peroxide (EC 1.4.3.16; L-ASPARTATE-OXID-RXN)
   enzyme: L-aspartate oxidase, encoded by MELO3C021545.2
2. 2-iminosuccinate + glycerone phosphate => quinolinate + 2 H2O + phosphate (EC 2.5.1.72; QUINOLINATE-SYNTHA-RXN)
   enzyme: quinolinate synthase, encoded by MELO3C002307.2
3. 5-phospho-α-D-ribose 1-diphosphate + quinolinate + 2 H+ => β-nicotinate D-ribonucleotide + diphosphate + CO2 (EC 2.4.2.19; QUINOPRIBOTRANS-RXN)
   enzyme: quinolinate phosphoribosyltransferase (decarboxylating), encoded by MELO3C018332.2
4. β-nicotinate D-ribonucleotide + ATP + H+ => nicotinate adenine dinucleotide + diphosphate (EC 2.7.7.18; NICONUCADENYLYLTRAN-RXN)
   enzyme: nicotinate-mononucleotide adenylyltransferase, encoded by MELO3C014119.2
5. ammonium + ATP + nicotinate adenine dinucleotide => H+ + AMP + diphosphate + NAD+ (EC 6.3.1.5; NAD-SYNTH-NH3-RXN)
   no enzyme is linked to this step in the database
6. ATP + nicotinate adenine dinucleotide + L-glutamine + H2O => H+ + L-glutamate + AMP + diphosphate + NAD+ (EC 6.3.5.1; NAD-SYNTH-GLN-RXN)
   enzyme: NAD+ synthetase, glutamine dependent, encoded by MELO3C005756.2
   follows step 4

Genes (5): MELO3C021545.2, MELO3C002307.2, MELO3C018332.2, MELO3C014119.2, MELO3C005756.2

Identifier: PYRIDNUCSYN-PWY
Synonyms: nicotinamide adenine dinucleotide biosynthesis
Pathway class: NAD Biosynthesis
Evidence in the reference record: experimental

Summary (from the reference record of this pathway):
General background Nicotinamide adenine dinucleotide (NAD) and its phosphorylated derivative, nicotinamide adenine dinucleotide phosphate (NADP) are two of the most important coenzymes in redox reactions in the cell. Generally, NAD is involved in catabolic reactions, while NADP is involved in anabolic reactions. Because of the positive charge on the nitrogen atom in the nicotinamide ring, the oxidized forms of these compounds are often depicted as NAD+ and NADP+, respectively. Most oxidation reactions in cells are accomplished by the removal of hydrogen atoms. In reactions where NAD or NADP participate, two hydrogen atoms are typically removed from the substrate. During the reduction of NAD+ (or NADP+) the molecule acquires two electrons and one proton, while the second proton is released into the medium. Thus a typical reaction involving NAD is in the form: NAD+ + 2H -> NADH + H+ Additional roles for NAD in the cell have been suggested, including involvement in transcriptional regulation, longevity, and age-associated diseases. In yeast, it has been shown that NAD affects longevity and transcriptional silencing through the regulation of the Sir2p family of NAD-dependent deacetylases [PMID 12648681, 14724176]. NAD is synthesized via two major pathway families in both prokaryotic and eukaryotic systems; the de novo pathway, and the salvage pathway. About this pathway As a general rule, most prokaryotes utilize the aspartate de novo pathway, in which the nicotinate moiety of NAD is synthesized from aspartate [PMID 11153263], while in eukaryotes, the de novo pathway starts with tryptophan [PMID 12062417] (NAD de novo biosynthesis II (from tryptophan)). The first attempt to elucidate a procaryotic pathway to NAD was reported by Ortega and Brown in 1960 [PMID 13731310]. They implicated (incorrectly) glycerol and a dicarboxylic acid as precursors in the synthesis of the pyridine ring of NAD in E. coli. Subsequent work by Chandler et al. [PMID 4321550] established that L-aspartate is the dicarboxylic acid precursor. Suzuki et al., in 1973, established that the three carbon precursor is dihydroxyacetone phosphate (DHAP) and not glycerol [PMID 4351074]. In addition, Andreoli et al demonstrated that quinolinate was a key intermediate in this pathway [PMID 14013029]. Eventually it became clear that quinolinate is indeed a precursor, not only in this pathway, but in all known NAD biosynthetic pathways. In plants: In plants current evidence strongly supports the NAD biosynthetic route from L-aspartate. However, the finding of gene homologs encoding enzymes of the early steps in the kynurenine pathway (NAD de novo biosynthesis II (from tryptophan) in the genome sequence of rice (Oryza sativa) does not rule out this pathway in monocotyledones and remains to be further investigated [PMID 16698895] [PMID 14977569]. The genome of the dicotyledonous plant Arabidopsis thaliana contains homologs to all genes that encode enzymatic steps in the corresponding bacterial pathway (this pathway). Many of those homologous sequences are found in cDNA databases [PMID 14593172] which indicates their transcription and functional role as protein encoding genes. The first reaction is the conversion of L-aspartate to iminoaspartate catalyzed by the L-aspartate oxidase (AO). This enzyme has been partially purified from cotton [PMID 6338879]. The cDNA has also been isolated from Arabidopsis thaliana and its molecular function confirmed through functional complementation of L-aspartate oxidase deficient E. coli mutants (nadB-) [PMID 16698895]. It should be pointed out that the catalyzed reaction differs from the enzyme of the same name, assigned to EC 1.4.3.16, which deaminates L-aspartate forming oxaloacetate and NH3. Comparable to the L-aspartate oxidase of Arabidopsis thaliana the quinolinate synthase (QS) of this plant has been identified using a genomic approach. It could be demonstrated that the recombinant protein complemented quinolinate synthase deficient E. coli mutants (nadA-) as well as the embryo-lethal phenotype of the homozygous allele in Arabidopsis [PMID 16698895]. The third reaction in the early steps of NAD biosynthesis from L-aspartate is catalyzed by quinolinate phosphoribosyltransferase (QPRtase) which has been isolated and characterized from different plants [PMID 4422841] [PMID 11198422] [PMID 16698895]. The enzyme catalyzes the formation of nicotinate mononucleotide (NaMN) the first intermediate that is also a component of the NAD recycling cycle [PMID 16714307]. The activity of the last two enzymes of the pathway, nicotinic-acid mononucleotide adenylyltransferase (NaMN-AT) and NAD synthase (NAD-S) has been determined in tobacco. For Arabidopsis thaliana those enzymes have been shown to exist as homologs in the genome, each of them encoded by a single gene [PMID 16698895] [PMID 14977569] but their biochemical function remains to be confirmed.
